One subsystem of 2666183.42 (emmamglass/ProbioticsAndWomensHealth), a genome-scale metabolic model of Pseudomonas juntendi: 21 reactions and 33 genes.
The model file names no subsystems; reactions are grouped by the subsystem or pathway that their identifiers have in BiGG, VMH, KEGG or MetaCyc, so a group may be only a fragment of its pathway.
Gene identifiers with a prefix, such as ppu:PP_3648, appear to be sequence matches in KEGG and can belong to other species.

1. 4-Carboxymuconolactone carboxy-lyase, EC 4.1.1.44
   4-Carboxymuconolactone + H+ => 3-oxoadipate-enol-lactone + CO2  (cytosol)
   Genes: ppu:PP_3648 or sen:SACE_5050 or ppg:PputGB1_4433

2. 4-Carboxymethylbut-3-en-4-olide enol-lactonohydrolase, EC 3.1.1.24
   3-oxoadipate-enol-lactone + H2O <=> 3-Oxoadipate + H+  (cytosol)
   Genes: metp:C1M51_07500 or nde:NIDE3554 or ael:NCTC12917_01456 or ppuh:B479_21490 or mhi:Mhar_0725 or ppb:PPUBIRD1_1359 or palc:A0T30_01720 or mci:Mesci_6252 or fli:Fleli_2156

3. Succinyl-CoA:3-oxoadipate CoA-transferase, EC 2.8.3.6
   Succinyl-CoA + 3-Oxoadipate <=> Succinate + 3-Oxoadipyl-CoA  (cytosol)
   Genes: ppu:PP_3952 or ppf:Pput_1871

4. 4-Hydroxybenzoate,Nadph:Oxygen Oxidoreductase (3-Hydroxylating), EC 1.14.13.2, 1.14.13.33
   NADPH + O2 + H+ + 4-Hydroxybenzoate => H2O + NADP + Protocatechuate  (cytosol)
   Genes: pci:PCH70_33960 or ppg:PputGB1_2387

5. Protocatechuate:oxygen 3,4-oxidoreductase (decyclizing), EC 1.13.11.3
   Protocatechuate + O2 => 3-Carboxy-cis,cis-muconate + 2 H+  (cytosol)
   Genes: ppu:PP_4656 or ppg:PputGB1_4650

6. rxn07630, EC 5.3.3.10
   4-Oxalomesaconate <=> 4-Carboxy-2-hydroxyhexa-2,4-dienedioate  (cytosol)
   Genes: pig:EGT29_21015

7. 2-Pyrone-4,6-dicarboxylate lactonohydrolase, EC 3.1.1.57
   H2O + 2-Pyrone-4,6-dicarboxylate <=> H+ + 4-Carboxy-2-hydroxyhexa-2,4-dienedioate  (cytosol)
   Genes: brk:CWS35_19305

8. 2,5-Dihydro-5-oxofuran-2-acetate lyase (decyclizing), EC 5.5.1.1
   cis,cis-Muconate + H+ <=> (+)-Muconolactone  (cytosol)
   Genes: ppg:PputGB1_2204

9. 4-Hydroxy-4-Methyl-2-Oxoglutarate Pyruvate-Lyase (Pyruvate-Forming), EC 4.1.3.17
   Parapyruvate <=> 2 Pyruvate  (cytosol)
   Genes: nml:Namu_3330

10. 4-Carboxy-4-Hydroxy-2-Oxoadipate Oxaloacetate-Lyase (Pyruvate-Forming), EC 4.1.3.17
   4-Carboxy-4-hydroxy-2-oxoadipate <=> Pyruvate + Oxaloacetate  (cytosol)
   Genes: nml:Namu_3330

11. 2,3-dihydroxybenzenesulfonate 2,3-dioxygenase, EC 1.13.11.2
   3-Sulfocatechol + H2O + O2 => 2 H+ + Sulfite + 2-Hydroxymuconate  (cytosol)
   Genes: afi:Acife_0454 or fre:Franean1_3736

12. 4-oxalocrotonate tautomerase, EC 5.3.2.-, 5.3.2.6
   2-Hydroxymuconate <=> 4-Oxalocrotonate  (cytosol)
   Genes: pvr:PverR02_27140

13. 2-Carboxy-2,5-dihydro-5-oxofuran-2-acetate lyase (decyclizing), EC 5.5.1.2
   4-Carboxymuconolactone => H+ + 3-Carboxy-cis,cis-muconate  (cytosol)
   Genes: ppf:Pput_4344

14. 3-hydroxypimeloyl-CoA:NAD+ oxidoreductase, EC 1.1.1.259
   3-Hydroxypimelyl-CoA + NAD <=> 3-Ketopimelyl-CoA + NADH + H+  (cytosol)
   Genes: cbw:RR42_s3042 or ppg:PputGB1_1676

15. dicarboxylate 3oxoacyl-coa thiolase (c7:0), EC 2.3.1.-
   3-Ketopimelyl-CoA + CoA <=> Acetyl-CoA + Glutaryl-CoA  (cytosol)
   Genes: ppf:Pput_3605

16. (S)-3-Hydroxybutanoyl-CoA:NADP+ oxidoreductase, EC 1.1.1.157
   NADPH + H+ + Acetoacetyl-CoA <=> NADP + (S)-3-Hydroxybutyryl-CoA  (cytosol)
   Genes: ppt:PPS_3225

17. rxn03864, EC 1.1.1.-
   2-Hydroxycyclohexane-1-carboxyl-CoA + NAD => 2-Oxocyclohexane-1-carbonyl-CoA + NADH + H+  (cytosol)
   Genes: msd:MYSTI_04826

18. benzoate 1,2-dioxygenase, EC 1.14.12.10
   NADH + O2 + H+ + Benzoate => NAD + cis-1,2-dihydroxybenzoate  (cytosol)
   Genes: hoh:Hoch_5279

19. (1R,6S)-1,6-Dihydroxycyclohexa-2,4-Diene-1-Carboxylate:Nad+ Oxidoreductase (Decarboxylating), EC 1.3.1.25
   cis-1,2-dihydroxybenzoate + NAD => Catechol + NADH + CO2  (cytosol)
   Genes: ppb:PPUBIRD1_2569

20. Catechol:oxygen 2,3-oxidoreductase(decyclizing), EC 1.13.11.2
   O2 + Catechol => 2-Hydroxymuconic semialdehyde + H+  (cytosol)
   Genes: afi:Acife_0454 or fre:Franean1_3736

21. rxn03898, EC 1.14.12.10
   NADPH + O2 + H+ + Benzoate => NADP + cis-1,2-dihydroxybenzoate  (cytosol)
   Genes: hoh:Hoch_5279

Genes: ppu:PP_3648, sen:SACE_5050, ppg:PputGB1_4433, ppu:PP_4656, ppg:PputGB1_4650, pci:PCH70_33960, ppg:PputGB1_2387, metp:C1M51_07500, nde:NIDE3554, ael:NCTC12917_01456, ppuh:B479_21490, mhi:Mhar_0725, ppb:PPUBIRD1_1359, palc:A0T30_01720, mci:Mesci_6252, fli:Fleli_2156, pig:EGT29_21015, ppg:PputGB1_2204, pvr:PverR02_27140, ppb:PPUBIRD1_2569, ppu:PP_3952, ppf:Pput_1871, brk:CWS35_19305, nml:Namu_3330, ppf:Pput_3605, afi:Acife_0454, fre:Franean1_3736, ppf:Pput_4344, cbw:RR42_s3042, ppg:PputGB1_1676, ppt:PPS_3225, msd:MYSTI_04826, hoh:Hoch_5279

Subsystem: Benzoate degradation